A KEGG organism pathway
Organism: Tessaracoccus lacteus (Prokaryotes > Bacteria > Actinomycetota > Tessaracoccus)
The steps and any description are KEGG's general ones. This genome's genes are matched to them by orthology.
Only part of this genome's gene assignments is listed here.

Reactions
- L-Selenocysteine => L-Alanine + Hydrogen selenide. L-Selenocysteine + Reduced acceptor <=> Hydrogen selenide + L-Alanine + Acceptor (R03599, EC 4.4.1.16). Catalysed by cysteine desulfurase / selenocysteine lyase: QH948_04935.
- Selenate => Adenylyl selenate. ATP + Selenate <=> Diphosphate + Adenylyl selenate (R04929, EC 2.7.7.4). Catalysed by sulfate adenylyltransferase subunit 1: QH948_03030; sulfate adenylyltransferase subunit 2: cysD (QH948_03025).
- L-Selenocysteine => L-Selenocystathionine. O-Phosphorylhomoserine + L-Selenocysteine <=> L-Selenocystathionine + Orthophosphate (R04944, EC 2.5.1.48). Catalysed by cystathionine gamma-synthase: QH948_11745.
- Selenohomocysteine => L-Selenomethionine. Selenohomocysteine + 5-Methyltetrahydropteroyltri-L-glutamate <=> L-Selenomethionine + Tetrahydropteroyltri-L-glutamate (R09365, EC 2.1.1.13). Catalysed by 5-methyltetrahydrofolate--homocysteine methyltransferase: metH (QH948_07100).
- L-Selenomethionine => Selenomethionyl-tRNA(Met). ATP + L-Selenomethionine + tRNA(Met) <=> AMP + Diphosphate + Selenomethionyl-tRNA(Met) (R04773, EC 6.1.1.10). Catalysed by methionyl-tRNA synthetase: metG (QH948_10085).
- L-Selenocysteine => L-Selenocystathionine. O-Succinyl-L-homoserine + L-Selenocysteine <=> L-Selenocystathionine + Succinate (R04946, EC 2.5.1.48). Catalysed by cystathionine gamma-synthase: QH948_11745.
- Selenite => Hydrogen selenide. Hydrogen selenide + 3 NADP+ + 3 H2O <=> Selenite + 3 NADPH + 5 H+ (R03596, EC 1.8.1.9). Catalysed by thioredoxin reductase (NADPH): trxB (QH948_00245), trxB (QH948_06140), trxA (QH948_11595).
- Methylselenic acid => Methaneselenol. 2 NADPH + 2 H+ + Methylselenic acid <=> 2 NADP+ + 2 H2O + Methaneselenol (R09372, EC 1.8.1.9). Catalysed by thioredoxin reductase (NADPH): trxB, trxA.

The pathway described above: Selenocompound metabolism - Tessaracoccus lacteus
KEGG pathway tls00450
Class: Metabolism > Metabolism of other amino acids
